Selenocysteinyl-tRNA(Sec) biosynthesis in Novosphingobium malaysiense

Class: Aminoacyl-tRNA biosynthesis. Proteins placed by automatic annotation (unreviewed entries).

Sub-pathway: L-seryl-tRNA(Sec) from L-serine and tRNA(Sec)
Step 1 of 1: serine--tRNA ligase (EC 6.1.1.11). Genes: serS (LK12_01430, A0A0B1ZUB6)
  tRNA(Sec) + L-serine + ATP = L-seryl-tRNA(Sec) + AMP + diphosphate + H(+) [RHEA:42580]
  tRNA(Ser) + L-serine + ATP = L-seryl-tRNA(Ser) + AMP + diphosphate + H(+) [RHEA:12292]
